Organism: Azospirillum thermophilum. Proteins placed by automatic annotation (unreviewed entries).

Sub-pathway: glutaryl-CoA from L-lysine
Step 6 of 6: dihydrolipoyllysine-residue succinyltransferase (EC 2.3.1.61). Genes: DEW08_16525 (A0A2S2CTJ7)
  N(6)-[(R)-dihydrolipoyl]-L-lysyl-[protein] + succinyl-CoA = N(6)-[(R)-S(8)-succinyldihydrolipoyl]-L-lysyl-[protein] + CoA [RHEA:15213]

Pathway: L-lysine degradation via saccharopine pathway (amino-acid degradation) in Azospirillum thermophilum.
